2663847.3 (emmamglass/ProbioticsAndWomensHealth): Ubiquinone and other terpenoid-quinone biosynthesis
Organism: Arsenicicoccus cauae
22 reactions and 23 genes.
The model file names no subsystems; reactions are grouped by the subsystem or pathway that their identifiers have in BiGG, VMH, KEGG or MetaCyc, so a group may be only a fragment of its pathway.
The model names genes by KEGG entries, such as sphi:TS85_01210. These are probably homologs, not this organism's own genes.

- 2-Octaprenyl-6-hydroxyphenol + S-Adenosyl-L-methionine <-> 2-Octaprenyl-6-methoxyphenol + S-Adenosyl-homocysteine + H+ in the cytosol. S-Adenosyl-L-Methionine:3-(All-Trans-Octaprenyl)Benzene-1,2-Diol 2-O-Methyltransferase (EC 2.1.1.222), encoded by sphi:TS85_01210 or phw:G7075_10460 or rhg:EXZ61_03810 or sti:Sthe_0853.
- 2-Octaprenyl-3-methyl-5-hydroxy-6-methoxy-1,4-benzoquinone + S-Adenosyl-L-methionine <-> Ubiquinone-8 + S-Adenosyl-homocysteine + 3 H+ in the cytosol. R05614 (EC 2.1.1.64), encoded by sphi:TS85_01210 or phw:G7075_10460 or rhg:EXZ61_03810 or sti:Sthe_0853.
- 3-Polyprenylcatechol + S-Adenosyl-L-methionine <-> 2-Polyprenyl-6-methoxyphenol + S-Adenosyl-homocysteine + H+ in the cytosol. S-Adenosyl-L-Methionine:3-Polyprenylcatechol 1-O-Methyltransferase; (EC 2.1.1.-, 2.1.1.222), encoded by sphi:TS85_01210 or phw:G7075_10460 or rhg:EXZ61_03810 or sti:Sthe_0853.
- 2-Polyprenyl-3-methyl-5-hydroxy-6-methoxy-1,4-benzoquinone + S-Adenosyl-L-methionine <-> Q + S-Adenosyl-homocysteine in the cytosol. R08781 (EC 2.1.1.114, 2.1.1.64), encoded by sphi:TS85_01210 or phw:G7075_10460 or rhg:EXZ61_03810 or sti:Sthe_0853.
- 2-Polyprenyl-6-methoxy-1,4-benzoquinone + S-Adenosyl-L-methionine <-> 2-Polyprenyl-3-methyl-6-methoxy-1,4-benzoquinone + S-Adenosyl-homocysteine + H+ in the cytosol. R08774 (EC 2.1.1.201), encoded by mara:D0851_03065 or nml:Namu_0972 or ars:ADJ73_07705.
- 2dmmq7 + S-Adenosyl-L-methionine <-> mql7 + S-Adenosyl-homocysteine + H+ in the cytosol. S-Adenosyl-L-Methione:Demethylmenaquinone Methyltransferase (EC 2.1.1.163), encoded by mara:D0851_03065 or nml:Namu_0972 or ars:ADJ73_07705.
- Demethylmenaquinol + S-Adenosyl-L-methionine <-> Menaquinol + S-Adenosyl-homocysteine + H+ in the cytosol. S-adenosyl-L-methione:demethylmenaquinol methyltransferase (EC 2.1.1.163), encoded by mara:D0851_03065 or nml:Namu_0972 or ars:ADJ73_07705.
- NADH + H+ + mql7 <-> NAD + Menaquinol in the cytosol. Nadh:Menaquinone Oxidoreductase (EC 1.6.5.2), encoded by cga:Celgi_2981 or pact:CA264_10595 or dat:HRM2_16600.
- Dithiothreitol + 2,3-Epoxymenaquinone <-> Oxidized dithiothreitol + H2O + mql7 in the cytosol. menaquinone:oxidized-dithiothreitol oxidoreductase (EC 1.1.4.1), encoded by aca:ACP_3002.
- Oxidized dithiothreitol + Vitamin K1 + H2O <-> Vitamin K1 oxide + Dithiothreitol in the cytosol. 2-Methyl-3-Phytyl-1,4-Naphthoquinone:Oxidized-Dithiothreitol Oxidoreductase (EC 1.1.4.1), encoded by aca:ACP_3002.
- NADPH + O2 + 2-Polyprenyl-3-methyl-6-methoxy-1,4-benzoquinone <-> 2-Polyprenyl-3-methyl-5-hydroxy-6-methoxy-1,4-benzoquinone + H2O + NADP in the cytosol. R08775 (EC 1.14.13.-), encoded by tbv:H9L17_11765.
- 2-Octaprenyl-6-methoxy-1,4-benzoquinone + S-Adenosyl-L-methionine -> 2-Octaprenyl-3-methyl-6-methoxy-1,4-benzoquinone + S-Adenosyl-homocysteine + H+ in the cytosol. rxn03397_c (EC 2.1.1.201), encoded by mara:D0851_03065 or nml:Namu_0972 or ars:ADJ73_07705.
- NADPH + O2 + 3 H+ + 2-Octaprenyl-3-methyl-6-methoxy-1,4-benzoquinone -> 2-Octaprenyl-3-methyl-5-hydroxy-6-methoxy-1,4-benzoquinone + H2O + NADP in the cytosol. 2-Octaprenyl-3-Methyl-6-Methoxy-1,4-Benzoquinone ,Nadph2:Oxygen Oxidoreductase (EC 1.14.13.-), encoded by tbv:H9L17_11765.
- Demethylphylloquinone + S-Adenosyl-L-methionine -> Vitamin K1 + S-Adenosyl-homocysteine + H+ in the cytosol. rxn04674 (EC 2.1.1.163), encoded by mara:D0851_03065 or nml:Namu_0972 or ars:ADJ73_07705.
- L-Tyrosine + 2-Oxoglutarate <-> L-Glutamate + p-hydroxyphenylpyruvate in the cytosol. Tyrosine Transaminase (EC 2.6.1.1, 2.6.1.5, 2.6.1.57), encoded by dco:SAMEA4475696_1929 or ars:ADJ73_10815 or ars:ADJ73_03290 or cphy:B5808_18580.
- O2 + p-hydroxyphenylpyruvate -> Homogentisate + CO2 in the cytosol. 4-Hydroxyphenylpyruvate-Dioxygenase-Rxn.E (EC 1.13.11.27), encoded by apn:Asphe3_38870 or ars:ADJ73_09360.
- 2-Succinyl-5-enolpyruvyl-6-hydroxy-3-cyclohexene-1-carboxylate -> SHCHC + Pyruvate in the cytosol. 5-Enolpyruvoyl-6-Hydroxy-2-Succinylcyclohex-3-Ene-1-Carboxylate Pyruvate-Lyase [(1R,6R)-6-Hydroxy-2-Succinylcyclohexa-2,4-Diene-1-Carboxylate-Forming] (EC 4.2.99.20), encoded by ccro:CMC5_010840.
- delta-Tocopherol + S-Adenosyl-L-methionine -> beta-Tocopherol + S-Adenosyl-homocysteine + H+ in the cytosol. RXN-2562 (EC 2.1.1.95), encoded by moc:BB934_00915.
- gamma-Tocopherol + S-Adenosyl-L-methionine -> Vitamin E + S-Adenosyl-homocysteine + H+ in the cytosol. S-adenosyl-L-methionine:gamma-tocopherol 5-O-methyltransferase (EC 2.1.1.95), encoded by moc:BB934_00915.
- 2-Methyl-6-phytylquinol + S-Adenosyl-L-methionine -> 2,3-Dimethyl-5-phytylquinol + S-Adenosyl-homocysteine + H+ in the cytosol. R07501 (EC 2.1.1.-, 2.1.1.295), encoded by ppac:PAP_07330.
- Succinylbenzoyl-CoA + H+ <-> H2O + 1,4-Dihydroxy-2-naphthoyl-CoA in the cytosol. Naphthoate Synthase (EC 4.1.3.36), encoded by ica:Intca_0676.
- 1,4-Dihydroxy-2-naphthoyl-CoA + H2O -> 1-4-Dihydroxy-2-naphthoate + CoA + H+ in the cytosol. 1,4-dihydroxy-2-naphthoyl-CoA hydrolase (EC 3.1.2.28), encoded by ars:ADJ73_11475.

Genes: sphi:TS85_01210, phw:G7075_10460, rhg:EXZ61_03810, sti:Sthe_0853, mara:D0851_03065, nml:Namu_0972, ars:ADJ73_07705, dco:SAMEA4475696_1929, ars:ADJ73_10815, ars:ADJ73_03290, cphy:B5808_18580, ccro:CMC5_010840, moc:BB934_00915, tbv:H9L17_11765, ppac:PAP_07330, cga:Celgi_2981, pact:CA264_10595, dat:HRM2_16600, apn:Asphe3_38870, ars:ADJ73_09360, aca:ACP_3002, ars:ADJ73_11475, ica:Intca_0676